Organism: Pseudonocardia endophytica. Proteins placed by automatic annotation (unreviewed entries).

Other members. Genes: EV378_5660 (A0A4R1HMV5)

Pathway: acetoin degradation (ketone degradation) in Pseudonocardia endophytica.
